Polypeptide chain elongation in Arcicella aurantiaca

Class: Protein biosynthesis. Proteins placed by automatic annotation (unreviewed entries).

Other members. Genes: efp (LV89_02623, A0A316E9C0)
